Organism: Oryza alta
Source: MapMan bin assignment (PLAZA 5.0)

Genes assigned to this bin (4):
GWHGAZTO000385, GWHGAZTO022017, GWHGAZTO047035, GWHGAZTO093818

MapMan bin: Cellular respiration > tricarboxylic acid cycle > aconitase
Identifier: 2.3.2
Parent bin: Cellular respiration > tricarboxylic acid cycle
